S-adenosylmethioninamine biosynthesis in Neoroseomonas marina

Class: Amine and polyamine biosynthesis. Proteins placed by automatic annotation (unreviewed entries).

Sub-pathway: S-adenosylmethioninamine from S-adenosyl-L-methionine
Step 1 of 1: adenosylmethionine decarboxylase (EC 4.1.1.50). Genes: speD (GWK16_03235, A0A848E9K2), speD (GWK16_10730, A0A848EEF5)
  S-adenosyl-L-methionine + H(+) = S-adenosyl 3-(methylsulfanyl)propylamine + CO2 [RHEA:15981]
